7,8-dihydroneopterin triphosphate biosynthesis in Paraburkholderia fungorum

Class: Cofactor biosynthesis. Proteins placed by automatic annotation (unreviewed entries).

Sub-pathway: 7,8-dihydroneopterin triphosphate from GTP
Step 1 of 1: GTP cyclohydrolase I (EC 3.5.4.16). Genes: folE2 (SAMN05443245_3378, A0A1H1GZB6), folE (SAMN05443245_5383, A0A1H1IND4)
  GTP + H2O = 7,8-dihydroneopterin 3'-triphosphate + formate + H(+) [RHEA:17473]
